5-phospho-alpha-D-ribose 1-diphosphate biosynthesis in Brachyspira pilosicoli P43/6/78

Class: Metabolic intermediate biosynthesis. Proteins placed by automatic annotation (unreviewed entries).

Sub-pathway: 5-phospho-alpha-D-ribose 1-diphosphate from D-ribose 5-phosphate (route I)
Step 1 of 1: ribose-phosphate diphosphokinase (EC 2.7.6.1). Genes: prs (BPP43_05580, A0A3B6VML1)
  D-ribose 5-phosphate + ATP = 5-phospho-alpha-D-ribose 1-diphosphate + AMP + H(+) [RHEA:15609]

Not placed at a step:
Member: phosphopentomutase (EC 5.4.2.7). Genes: deoB (BPP43_06685, A0A3B6VKY9)
  2-deoxy-alpha-D-ribose 1-phosphate = 2-deoxy-D-ribose 5-phosphate [RHEA:27658]
  alpha-D-ribose 1-phosphate = D-ribose 5-phosphate [RHEA:18793]
